Folate biosynthesis in unclassified Lachnoclostridium (metagenomic species pangenome msp_1048)
Subsystem of Gut microbiome atlas model msp_1048, a genome-scale metabolic model of unclassified Lachnoclostridium (metagenomic species pangenome msp_1048). It holds 4 reactions.
The model file names no subsystems; reactions are grouped by the subsystem or pathway that their identifiers have in BiGG, VMH, KEGG or MetaCyc, so a group may be only a fragment of its pathway.

reaction | equation | compartment | EC | gene rule | PMID
Tetrahydrofolate:L-glutamate gamma-ligase (ADP-forming) | ATP + L-Glutamate + Tetrahydrofolate -> ADP + Phosphate + H+ + THF-L-glutamate | cytosol | 6.3.2.17 | - | -
7,8-dihydropteroate:L-glutamate ligase (ADP-forming) | ATP + L-Glutamate + Dihydropteroate -> ADP + Phosphate + H+ + Dihydrofolate | cytosol | 6.3.2.12, 6.3.2.17 | - | -
ATP:2-amino-4-hydroxy-6-hydroxymethyl-7,8-dihydropteridine | ATP + 6-hydroxymethyl dihydropterin -> AMP + 2-Amino-4-hydroxy-6-hydroxymethyl-7-8-dihydropteridinediphosphate | cytosol | 2.7.6.3 | - | -
2-Amino-4-hydroxy-6-(erythro-1,2,3-trihydroxypropyl) | 3 H2O + 7,8-Dihydroneopterin 3'-triphosphate -> 3 Phosphate + 3 H+ + Dihydroneopterin | cytosol | 3.1.3.1 | - | -